One subsystem of Chlorella Ohadii GEM (fayazsoleymani/c_ohadii_GEM), a genome-scale metabolic model of Chlorella ohadii: 3 reactions and 10 genes.

1. arginine deiminase, EC 3.5.3.6
   ammonium + L-citrulline → L-arginine + H2O  (cytoplasm)
   Genes: KAI7836350.1

2. O4-succinyl-L-homoserine:L-selenocysteine Se-(3-amino-3-carboxypropyl)transferase;
   L-selenocystathionine + succinate → L-selenocysteine + O-succinyl-L-homoserine  (cytoplasm)
   Genes: KAI7840160.1 or KAI7841107.1

3. Estriol:NAD+ 17-oxidoreductase
   NAD+ + Estriol → H+ + NADH + 16alpha-Hydroxyestrone  (endoplasmicReticulum)
   Genes: KAI7845568.1 or KAI7841591.1 or KAI7839353.1 or KAI7844061.1 or KAI7845572.1 or KAI7845748.1 or KAI7845749.1 Closed in the default model.

Genes: KAI7836350.1, KAI7840160.1, KAI7841107.1, KAI7845568.1, KAI7841591.1, KAI7839353.1, KAI7844061.1, KAI7845572.1, KAI7845748.1, KAI7845749.1

Subsystem: Prodigiosin biosynthesis